Organism: Scleroderma citrinum Foug A. Proteins placed by automatic annotation (unreviewed entries).

Sub-pathway: glutathione from L-cysteine and L-glutamate
Step 1 of 2: glutamate--cysteine ligase (EC 6.3.2.2). Genes: SCLCIDRAFT_1215815 (A0A0C3E0U8), SCLCIDRAFT_1208304 (A0A0C3EAM5)
  L-cysteine + L-glutamate + ATP = gamma-L-glutamyl-L-cysteine + ADP + phosphate + H(+) [RHEA:13285]
Step 2 of 2: glutathione synthase (EC 6.3.2.3). Genes: SCLCIDRAFT_1211105 (A0A0C3EFL6)
  gamma-L-glutamyl-L-cysteine + glycine + ATP = glutathione + ADP + phosphate + H(+) [RHEA:13557]

Pathway: glutathione biosynthesis (sulfur metabolism) in Scleroderma citrinum Foug A.
